Organism: Fragaria vesca
Source: MapMan bin assignment (PLAZA 5.0)

NET-type nexus protein families (7):
FvH4_4g00822, FvH4_5g34781, FvH4_2g23102, FvH4_3g40650, FvH4_7g26161, FvH4_1g19623, FvH4_2g24780

MapMan bin: Cytoskeleton organisation > microfilament network > actin-membrane compartment interaction
Identifier: 20.2.5
Parent bin: Cytoskeleton organisation > microfilament network
Child terms with annotated genes: Cytoskeleton organisation > microfilament network > actin-membrane compartment interaction > NET-type actin-membrane nexus protein families (7)
